Thymidylate biosynthesis in Alkalicoccobacillus gibsonii FJAT-10019

Genome GCA_001719185.1 (Bacilli); 3 of 7 orthologous groups present.

- Dut, dUTP pyrophosphatase (dUTPase) (COG0756; EC 3.6.1.23): BGM20_03345 (AOL29721.1, 144 aa)
- ThyA, Thymidylate synthase (COG0207; EC 2.1.1.45): BGM20_03355 (AOL29723.1, 279 aa), BGM20_04610 (AOL29950.1, 264 aa)
- Tmk, Thymidylate kinase (COG0125; EC 2.7.4.9): BGM20_14990 (AOL31848.1, 212 aa)
Not found in this genome: NrdD (COG1328), Dcd (COG0717), Dut2 (COG4508), ThyX (COG1351)
